Pathway: Protein export - Metabacillus sediminis
KEGG pathway msee03060
Organism: Metabacillus sediminis (Prokaryotes > Bacteria > Bacilli > Metabacillus)
Genes are placed on KEGG's reference pathway by orthology. The organism may not use every step.
Only part of this genome's gene assignments is listed here.
Class: Genetic Information Processing > Folding, sorting and degradation

[Genes]
  ffs (WCV65_00160): signal recognition particle 4.5S RNA [K01983]
  secA (WCV65_18545): preprotein translocase subunit SecA [K03070; EC 7.4.2.8]
  secA2 (WCV65_18915): preprotein translocase subunit SecA [K03070; EC 7.4.2.8]
  secE (WCV65_00680): preprotein translocase subunit SecE [K03073]
  secG (WCV65_18055): preprotein translocase subunit SecG [K03075]
  secY (WCV65_00855): preprotein translocase subunit SecY [K03076]
  lepB (WCV65_05415): signal peptidase I [K03100; EC 3.4.21.89]
  lepB (WCV65_08335): signal peptidase I [K03100; EC 3.4.21.89]
  lepB (WCV65_09800): signal peptidase I [K03100; EC 3.4.21.89]
  lspA (WCV65_09465): signal peptidase II [K03101; EC 3.4.23.36]
  ffh (WCV65_09765): signal recognition particle subunit SRP54 [K03106; EC 3.6.5.4]
  ftsY (WCV65_09755): fused signal recognition particle receptor [K03110]
  tatA (WCV65_08865): sec-independent protein translocase protein TatA [K03116]
  tatA (WCV65_17655): sec-independent protein translocase protein TatA [K03116]
  tatC (WCV65_01725): sec-independent protein translocase protein TatC [K03118]
  tatC (WCV65_08870): sec-independent protein translocase protein TatC [K03118]
  yajC (WCV65_14305): preprotein translocase subunit YajC [K03210]
  yidC (WCV65_18315): YidC/Oxa1 family membrane protein insertase [K03217]
  spoIIIJ (WCV65_21030): YidC/Oxa1 family membrane protein insertase [K03217]
  secDF (WCV65_14270): SecD/SecF fusion protein [K12257]
